A KEGG organism pathway
Organism: Embiotoca jacksoni (black perch) (Eukaryotes > Animals > Fishes > other Teleostei)
Genes are placed on KEGG's reference pathway by orthology. The organism may not use every step.

Genes
  skp1 (138213649): S-phase kinase-associated protein 1 [K03094]
  138194345: casein kinase II subunit beta [K03115]
  csnk2b (138214439): casein kinase II subunit beta [K03115]
  138199825: Max protein [K04453]
  max (138205572): Max protein [K04453]
  crebbpb (138198014): (RefSeq) CREB binding protein b isoform X1 [K04498; EC 2.3.1.48]
  ep300b (138198260): (RefSeq) histone acetyltransferase p300 isoform X1 [K04498; EC 2.3.1.48]
  ep300a (138202230): (RefSeq) histone acetyltransferase p300 isoform X1 [K04498; EC 2.3.1.48]
  crebbpa (138208601): (RefSeq) CREB-binding protein isoform X1 [K04498; EC 2.3.1.48]
  138201023: transcription factor Dp-1 [K04683]
  138199717: probable histone deacetylase 1-B isoform X1 [K06067; EC 3.5.1.98]
  138205592: LOW QUALITY PROTEIN: histone deacetylase 2-like [K06067; EC 3.5.1.98]
  138214619: probable histone deacetylase 1-B [K06067; EC 3.5.1.98]
  138195244: ubiquitin-conjugating enzyme E2 D4-like [K06689; EC 2.3.2.23]
  138205079: ubiquitin-conjugating enzyme E2 D2-like isoform X1 [K06689; EC 2.3.2.23]
  ube2d2 (138211228): (RefSeq) ubiquitin-conjugating enzyme E2 D2 isoform X1 [K06689; EC 2.3.2.23]
  ube2d4 (138215912): (RefSeq) ubiquitin-conjugating enzyme E2 D4 [K06689; EC 2.3.2.23]
  bap1 (138194691): (RefSeq) ubiquitin carboxyl-terminal hydrolase BAP1 [K08588; EC 3.4.19.12]
  yy1a (138199947): transcription factor YY [K09201]
  yy1b (138203576): transcription factor YY [K09201]
  e2f6 (138215380): transcription factor E2F6 [K09390]
  foxk2a (138202325): forkhead box protein K [K09404]
  138204610: forkhead box protein K [K09404]
  foxk2b (138207718): forkhead box protein K [K09404]
  foxk1 (138208718): forkhead box protein K [K09404]
  138211742: UDP-N-acetylglucosamine--peptide N-acetylglucosaminyltransferase 110 kDa subunit isoform X1 [K09667; EC 2.4.1.255]
  kdm2ba (138191477): (RefSeq) lysine (K)-specific demethylase 2Ba isoform X1 [K10276; EC 1.14.11.27]
  kdm2bb (138196794): (RefSeq) lysine (K)-specific demethylase 2Bb isoform X1 [K10276; EC 1.14.11.27]
  kdm2ab (138211446): (RefSeq) lysine-specific demethylase 2A [K10276; EC 1.14.11.27]
  138209878: E3 ubiquitin-protein ligase RING2-A-like isoform X1 [K10695; EC 2.3.2.27]
  rnf2 (138212738): (RefSeq) E3 ubiquitin-protein ligase RING2 isoform X1 [K10695; EC 2.3.2.27]
  rbbp7 (138198481): histone-binding protein RBBP4 [K10752]
  138199766: histone-binding protein RBBP4 [K10752]
  rbbp4 (138214616): histone-binding protein RBBP4 [K10752]
  ezh2 (138193876): (RefSeq) histone-lysine N-methyltransferase EZH2 isoform X1 [K11430; EC 2.1.1.356]
  cbx4 (138194772): E3 SUMO-protein ligase CBX4 [K11452; EC 2.3.2.-]
  138209192: E3 SUMO-protein ligase CBX4 [K11452; EC 2.3.2.-]
  cbx7a (138198263): chromobox protein 7 [K11454]
  cbx7b (138202234): chromobox protein 7 [K11454]
  cbx8a (138194771): chromobox protein 8 [K11455]
  cbx8b (138209388): chromobox protein 8 [K11455]
  phc1 (138194093): polyhomeotic-like protein 1 [K11456]
  138209974: polyhomeotic-like protein 1 [K11456]
  phc2b (138197969): polyhomeotic-like protein 2 [K11457]
  phc3a (138203140): polyhomeotic-like protein 3 isoform X1 [K11458]
  bmi1a (138199469): polycomb group RING finger protein 4 [K11459]
  138193964: polycomb protein SCMH1 [K11461]
  eed (138207151): polycomb protein EED [K11462]
  138207899: polycomb protein SUZ12 [K11463]
  suz12b (138209196): polycomb protein SUZ12 [K11463]
  138198955: sex comb on midleg-like protein 2 [K11465]
  scml2 (138213056): sex comb on midleg-like protein 2 [K11465]
  phf1 (138213972): PHD finger protein 1 [K11467]
  yaf2 (138202622): YY1-associated factor 2 [K11468]
  138205841: YY1-associated factor 2 [K11468]
  rybpb (138207407): RING1 and YY1-binding protein [K11469]
  pcgf6 (138213579): polycomb group RING finger protein 6 [K11470]
  asxl1 (138192070): additional sex combs-like protein [K11471]
  asxl2 (138200210): additional sex combs-like protein [K11471]
  jarid2b (138214259): protein Jumonji [K11478]
  aurkb (138211128): (RefSeq) aurora kinase B [K11479; EC 2.7.11.1]
  mtf2 (138192276): metal regulatory transcription factor 2 [K11485]
  phf19 (138194708): PHD finger protein 19 [K11486]
  138210358: polycomb group RING finger protein 3 [K11488]
  138215175: polycomb group RING finger protein 5 [K11489]
  cbx3b (138194323): chromobox protein 3 [K11586]
  cbx3a (138214768): chromobox protein 3 [K11586]
  dcaf7 (138207785): DDB1- and CUL4-associated factor 7 [K11805]
  usp7 (138198328): (RefSeq) ubiquitin carboxyl-terminal hydrolase 7 isoform X1 [K11838; EC 3.4.19.12]
  usp45 (138194563): (RefSeq) ubiquitin carboxyl-terminal hydrolase 45 isoform X1 [K11844; EC 3.4.19.12]
  usp16 (138205308): (RefSeq) ubiquitin carboxyl-terminal hydrolase 16 [K11844; EC 3.4.19.12]
  tex10 (138194266): pre-rRNA-processing protein IPI1 [K14827]
  hcfc1a (138203659): host cell factor 1 [K14966]
  hcfc1b (138215534): host cell factor 1 [K14966]
  ezh1 (138197783): (RefSeq) histone-lysine N-methyltransferase EZH1 isoform X1 [K17451; EC 2.1.1.356]
  auts2a (138196712): autism susceptibility gene 2 protein [K23214]
  bcor (138201076): bcl-6 corepressor [K23215]
  mbd5 (138207069): methyl-CpG-binding domain protein 5 [K23219]
  mgaa (138200217): MAX gene-associated protein [K23399]
  magl (138203573): MAX gene-associated protein [K23399]
  fbrsl1 (138215917): fibrosin-1-like protein [K26254]
  lcor (138208806): ligand-dependent corepressor [K26260]
  mbd6 (138192972): methyl-CpG-binding domain protein 6 [K26585]

Name of this pathway: Polycomb repressive complex - Embiotoca jacksoni (black perch)
KEGG pathway eja03083
Class: Genetic Information Processing > Chromosome
